# Multi-process regulation > Programmed Cell Death (PCD) system

Organism: Beta vulgaris subsp. vulgaris
Source: MapMan bin assignment (MapMan store resource 534)

Multi-process regulation > Programmed Cell Death (PCD) system > regulatory protein (LSD/LOL) (3):
bv8_188040_qeaj bv5_106180_rzer bv8_183230_kydq

Multi-process regulation > Programmed Cell Death (PCD) system > regulatory protein (NSL1) (1):
- bv8_182650_atzf

Multi-process regulation > Programmed Cell Death (PCD) system > vacuole-mediated cell death (14):
- bv1_017400_ouzs
- bv2_033120_umqq
- bv2_033130_kiet
- bv2_033160_tqyy
- bv2_033170_ewyk
- bv2_033180_xjir
- bv3_064320_zczy
- bv3_064350_xomh
- bv5_098010_pnpm
- bv5_102510_rkak
- bv5_123350_swke
- bv9_215180_nrnk
- bv9_215800_rtik
- bv_001050_dstn

Multi-process regulation > Programmed Cell Death (PCD) system > co-regulatory protein (GILP) (1):
bv6_149940_mjpc

Multi-process regulation > Programmed Cell Death (PCD) system > suppressor (BI-1) (1):
bv5_105150_nsge

Multi-process regulation > Programmed Cell Death (PCD) system > suppressor (BON) (2):
bv4_083170_cwpy bv_006000_cwid

Multi-process regulation > Programmed Cell Death (PCD) system > co-suppressor (BAP) (1):
bv1_005720_qxpp

Multi-process regulation > Programmed Cell Death (PCD) system > regulatory protein (PDCD5) (1):
- bv_002480_tdss

Multi-process regulation > Programmed Cell Death (PCD) system > CPR5-CKI signalling pathway (1):
bv6_139400_cupm

Multi-process regulation > Programmed Cell Death (PCD) system > regulatory protein (ILP) (2):
- bv4_094340_fsrk
- bv5_125970_fwfc

Multi-process regulation > Programmed Cell Death (PCD) system > regulatory protein (CAD1) (2):
- bv7_157290_sfuw
- bv8_200980_ojda

Identifier: 27.2
Parent bin: Multi-process regulation
Child terms with annotated genes: Multi-process regulation > Programmed Cell Death (PCD) system > regulatory protein (LSD/LOL) (3); Multi-process regulation > Programmed Cell Death (PCD) system > regulatory protein (NSL1) (1); Multi-process regulation > Programmed Cell Death (PCD) system > vacuole-mediated cell death (14); Multi-process regulation > Programmed Cell Death (PCD) system > co-regulatory protein (GILP) (1); Multi-process regulation > Programmed Cell Death (PCD) system > suppressor (BI-1) (1); Multi-process regulation > Programmed Cell Death (PCD) system > suppressor (BON) (2); Multi-process regulation > Programmed Cell Death (PCD) system > co-suppressor (BAP) (1); Multi-process regulation > Programmed Cell Death (PCD) system > regulatory protein (PDCD5) (1); Multi-process regulation > Programmed Cell Death (PCD) system > CPR5-CKI signalling pathway (1); Multi-process regulation > Programmed Cell Death (PCD) system > regulatory protein (ILP) (2); Multi-process regulation > Programmed Cell Death (PCD) system > regulatory protein (CAD1) (2)
